CTP biosynthesis via de novo pathway in Runella defluvii

Class: Pyrimidine metabolism. Proteins placed by automatic annotation (unreviewed entries).

Sub-pathway: UDP from UMP (UMPK route)
Step 1 of 1: UMP kinase (EC 2.7.4.22). Genes: pyrH (FHS57_005012, A0A7W6ESZ0)
  UMP + ATP = UDP + ADP [RHEA:24400]

Sub-pathway: CTP from UDP
Step 2 of 2: CTP synthase (glutamine hydrolyzing) (EC 6.3.4.2). Genes: pyrG (FHS57_000340, A0A7W5ZFG3)
  UTP + L-glutamine + ATP + H2O = CTP + L-glutamate + ADP + phosphate + 2 H(+) [RHEA:26426]
  UTP + NH4(+) + ATP = CTP + ADP + phosphate + 2 H(+) [RHEA:16597]
  L-glutamine + H2O = L-glutamate + NH4(+) [RHEA:15889]
